One subsystem of Gut microbiome atlas model msp_0594, a genome-scale metabolic model of Phascolarctobacterium sp. CAG:266 (metagenomic species pangenome msp_0594): 42 reactions.
The model file names no subsystems; reactions are grouped by the subsystem or pathway that their identifiers have in BiGG, VMH, KEGG or MetaCyc, so a group may be only a fragment of its pathway.

reaction | equation | compartment | EC | gene rule | PMID
5-Aminolevulinate hydro-lyase(adding 5-aminolevulinate and | 2 5-Aminolevulinate => 2 H2O + H+ + Porphobilinogen | cytosol | 4.2.1.24 | - | -
Porphobilinogen ammonia-lyase (polymerizing) | H2O + 4 Porphobilinogen => 4 NH3 + Hydroxymethylbilane | cytosol | 2.5.1.61, 4.3.1.8 | - | -
Hydroxymethylbilane hydro-lyase(cyclizing) | Hydroxymethylbilane <=> H2O + UroporphyrinogenIII | cytosol | 4.2.1.75 | - | -
S-Adenosyl-L-methionine:uroporphyrin-III C-methyltransferase | 2 S-Adenosyl-L-methionine + UroporphyrinogenIII <=> 2 S-Adenosyl-homocysteine + 2 H+ + Precorrin 2 | cytosol | 2.1.1.107 | - | -
S-Adenosyl-L-methionine:precorrin-4 C20-methyltransferase | S-Adenosyl-L-methionine + H+ + Precorrin 2 <=> S-Adenosyl-homocysteine + Precorrin 3A | cytosol | 2.1.1.130 | - | -
S-Adenosyl-L-methionine:1-precorrin-6Y C5,15-methyltransferase | 2 S-Adenosyl-L-methionine + Precorrin 6B <=> CO2 + 2 S-Adenosyl-homocysteine + 2 H+ + Precorrin 8 | cytosol | 2.1.1.132 | - | -
S-Adenosyl-L-methionine:precorrin-3B C17-methyltransferase | S-Adenosyl-L-methionine + Precorrin 3B <=> S-Adenosyl-homocysteine + 2 H+ + Precorrin 4 | cytosol | 2.1.1.131 | - | -
S-adenosyl-L-methionine:precorrin-4 C11 methyltransferase | S-Adenosyl-L-methionine + Precorrin 4 <=> S-Adenosyl-homocysteine + H+ + Precorrin 5 | cytosol | 2.1.1.133 | - | -
precorrin-3B C17-methyltransferase | S-Adenosyl-L-methionine + Cobalt-precorrin 3 <=> S-Adenosyl-homocysteine + H+ + Cobalt-precorrin 4 | cytosol | 2.1.1.131 | - | -
cobalt-precorrin-4 methyltransferase | S-Adenosyl-L-methionine + Cobalt-precorrin 4 <=> S-Adenosyl-homocysteine + Cobalt-precorrin 5 | cytosol | 2.1.1.133 | - | -
rxn07587 | S-Adenosyl-homocysteine + H+ + Cobalt-precorrin 6 => S-Adenosyl-L-methionine + Cobalt-precorrin 5B | cytosol | 2.1.1.195 | - | -
coproporphyrinogen-III:S-adenosyl-L-methionine | 2 S-Adenosyl-L-methionine + CoproporphyrinogenIII <=> 2 CO2 + 2 L-Methionine + ProtoporphyrinogenIX + 2 5'-Deoxyadenosine | cytosol | 1.3.99.22 | - | -
S-adenosyl-L-methionine:cobalt-factor-II C20-methyltransferase | S-Adenosyl-L-methionine + Cobalt-precorrin 2 <=> S-Adenosyl-homocysteine + Cobalt-factor III | cytosol | 2.1.1.151 | - | -
rxn07586 | H+ + Acetaldehyde + Cobalt-precorrin 5B => H2O + Cobalt-precorrin 5 | cytosol | 3.7.1.12 | - | -
Precorrin 8X 11,12-methylmutase | H+ + Precorrin 8 <=> Hydrogenobyrinate | cytosol | 5.4.1.2 | - | -
rxn06887 | 2 H2O + 2 ATP + 2 L-Glutamine + Hydrogenobyrinate <=> 2 ADP + 2 Phosphate + 2 L-Glutamate + 2 H+ + Hydrogenobyrinate diamide | cytosol | 6.3.5.9 | - | -
adenosylcobyric acid synthase (glutamine-hydrolysing) | 4 H2O + 4 ATP + 4 L-Glutamine + Adenosyl cobyrinate diamide <=> 4 ADP + 4 Phosphate + 4 L-Glutamate + 4 H+ + Adenosylcobyric acid | cytosol | 6.3.5.10 | - | -
L-Glutamate:tRNA(Glu) ligase (AMP-forming) | ATP + L-Glutamate + H+ + tRNA-Glu => PPi + AMP + L-Glutamyl-tRNA-Glu | cytosol | 6.1.1.17, 6.1.1.24 | - | -
L-glutamate-semialdehyde: NADP+ | NADPH + H+ + L-Glutamyl-tRNA-Glu <=> NADP + L-Glutamate1-semialdehyde + tRNA-Glu | cytosol | 1.2.1.70 | - | -
(S)-4-Amino-5-oxopentanoate 4,5-aminomutase | 5-Aminolevulinate <=> L-Glutamate1-semialdehyde | cytosol | 5.4.3.8 | - | -
rxn06979 | 2 H2O + 2 ATP + 2 L-Glutamine + Cobyrinate <=> 2 ADP + 2 Phosphate + 2 L-Glutamate + 2 H+ + Cob(II)yrinate diamide | cytosol | 6.3.1.- | - | -
cobaltochelatase | H2O + ATP + Co2+ + Hydrogenobyrinate diamide <=> ADP + Phosphate + 2 H+ + Cob(II)yrinate diamide | cytosol | 6.6.1.2 | - | -
adenosylcobyric acid:(R)-1-aminopropan-2-yl phosphate ligase | ATP + (R)-1-Aminopropan-2-yl phosphate + Adenosylcobyric acid <=> ADP + Phosphate + 2 H+ + Adenosyl cobinamide phosphate | cytosol | 6.3.1.10 | - | -
Adenosyl cobinamide kinase | ADP + H+ + Adenosyl cobinamide phosphate => ATP + Adenosyl cobinamide | cytosol | 2.7.1.156 | - | -
ATP:cobinamide Cobeta-adenosyltransferase | Triphosphate + Adenosyl cobinamide => ATP + Cobinamide | cytosol | 2.5.1.17 | - | -
adenosylcobyric acid:(R)-1-aminopropan-2-ol ligase (ADP-forming) | ADP + Phosphate + H+ + Adenosyl cobinamide => ATP + 1-Aminopropan-2-ol + Adenosylcobyric acid | cytosol | 6.3.1.10 | - | -
Adenosyl cobinamide phosphate guanyltransferase | GTP + H+ + Adenosyl cobinamide phosphate <=> PPi + Adenosylcobinamide-GDP | cytosol | 2.7.7.62 | - | -
Adenosylcobalamin 5'-phosphate synthase | alpha-Ribazole + Adenosylcobinamide-GDP <=> GMP + Calomide | cytosol | 2.7.8.26 | - | -
cob(I)alamin adenosyltransferase | ATP + Cbl <=> Calomide + Triphosphate | cytosol | 2.5.1.17 | - | -
ATP:cob(I)yrinic acid-a,c-diamide Cobeta-adenosyltransferase | Triphosphate + Adenosyl cobyrinate diamide => ATP + Cob(I)yrinate diamide | cytosol | 2.5.1.17 | - | -
rxn04413 | GDP + H+ + Adenosyl cobinamide phosphate => GTP + Adenosyl cobinamide | cytosol | 2.7.1.156 | - | -
S-Adenosyl-L-methionine:uroporphyrin-III C-methyltransferase | 2 H+ + Siroheme => Sirohydrochlorin + Fe2+ | cytosol | 4.99.1.4 | - | -
S-Adenosyl-L-methionine:uroporphyrin-III C-methyltransferase | NADH + H+ + Sirohydrochlorin => NAD + Precorrin 2 | cytosol | 1.3.1.76, 2.1.1.107 | - | -
Fe(II):oxygen oxidoreductase | O2 + 4 H+ + 4 Fe2+ => 2 H2O + 4 fe3 | cytosol | 1.16.3.1 | - | -
Mg-protoporphyrin IX magnesium-lyase | H2O + ATP + Mg + Protoporphyrin <=> ADP + Phosphate + 3 H+ + Mg-protoporphyrin IX | cytosol | 6.6.1.1 | - | -
Nicotinate-nucleotide:dimethylbenzimidazole | Nicotinate ribonucleotide + Dimethylbenzimidazole <=> H+ + Niacin + alpha-Ribazole 5'-phosphate | cytosol | 2.4.2.21 | - | -
alpha-ribazole 5-phosphate phosphatase | H2O + alpha-Ribazole 5'-phosphate => Phosphate + H+ + alpha-Ribazole | cytosol | 3.1.3.73 | - | -
precorrin-6Y:NADP+ oxidoreductase | NADP + Precorrin 6B <=> NADPH + H+ + Precorrin 6A | cytosol | 1.3.1.54 | - | -
sirohydrochlorin cobalt-lyase | Cobalt-precorrin 2 => 2 H+ + Co2+ + Sirohydrochlorin | cytosol | 4.99.1.3 | - | -
precorrin-6A reductase | NADPH + H+ + Cobalt-precorrin 6 <=> NADP + Cobalt-precorrin 6B | cytosol | 1.3.1.54 | - | -
precorrin-8X methylmutase | Cobalt-precorrin 8 <=> Cobyrinate | cytosol | 5.4.1.2 | - | -
L-threonine-O-3-phosphate carboxy-lyase | H+ + L-Threonine phosphate => CO2 + (R)-1-Aminopropan-2-yl phosphate | cytosol | 4.1.1.81 | - | -

Subsystem: Porphyrin and chlorophyll metabolism